Organism: Stenotrophomonas maltophilia K279a, genome GCF_000072485.1 (Gammaproteobacteria); 11 of 18 orthologous groups of one pathway present.

- Glk, Glucokinase (COG0837; EC 2.7.1.2): SMLT_RS08650 (WP_005412971.1, 335 aa), SMLT_RS10440 (WP_012480040.1, 340 aa), SMLT_RS19155 (WP_012481274.1, 339 aa)
- Pgi, Glucose-6-phosphate isomerase (COG0166; EC 5.3.1.9): SMLT_RS08605 (WP_012479764.1, 504 aa)
- PfkA, 6-phosphofructokinase, ATP- or PPi-dependent (COG0205; EC 2.7.1.11;EC 2.7.1.90): SMLT_RS18525 (WP_005410921.1, 418 aa)
- RbsK, 6-phosphofructokinase, ribokinase family (COG0524; EC 2.7.1.11): SMLT_RS03765 (WP_005408114.1, 321 aa), SMLT_RS10495 (WP_012480047.1, 331 aa), SMLT_RS12430 (WP_005409760.1, 339 aa), SMLT_RS19315 (WP_005411078.1, 312 aa)
- Fba1, Fructose bisphosphate aldolase, class I (COG3588; EC 4.1.2.13): SMLT_RS18080 (WP_012481126.1, 334 aa)
- TpiA, Triosephosphate isomerase (COG0149; EC 5.3.1.1): SMLT_RS16220 (WP_005410466.1, 251 aa)
- GapA, Glyceraldehyde-3-phosphate dehydrogenase (COG0057; EC 1.2.1.12): SMLT_RS18110 (WP_005414333.1, 334 aa)
- Pgk, 3-phosphoglycerate kinase (COG0126; EC 2.7.2.3): SMLT_RS18095 (WP_012481128.1, 391 aa)
- GpmA, Phosphoglycerate mutase, BPG-dependent (COG0588; EC 5.4.2.11): SMLT_RS06870 (WP_012479568.1, 249 aa)
- Eno, Enolase (COG0148; EC 4.2.1.11): SMLT_RS08260 (WP_005409002.1, 430 aa)
- PykF, Pyruvate kinase (COG0469; EC 2.7.1.40): SMLT_RS18085 (WP_005410833.1, 488 aa)
Not found in this genome: Hxk (COG5026), OxdD (COG2140), Pfk2 (COG4809), Fba (COG0191), FbaB (COG1830), GpmI (COG0696), ApgM (COG3635)

Pathway or system: Glycolysis.
